N-acetylneuraminate degradation in Natribacillus halophilus

Class: Amino-sugar metabolism. Proteins placed by automatic annotation (unreviewed entries).

Sub-pathway: D-fructose 6-phosphate from N-acetylneuraminate
Step 3 of 5: N-acylglucosamine-6-phosphate 2-epimerase (EC 5.1.3.9). Genes: nanE (SAMN04488123_11332, A0A1G8QP02)
  an N-acyl-D-glucosamine 6-phosphate = an N-acyl-D-mannosamine 6-phosphate [RHEA:23932]
Step 5 of 5: glucosamine-6-phosphate deaminase (EC 3.5.99.6). Genes: nagB (SAMN04488123_12229, A0A1G8S375)
  alpha-D-glucosamine 6-phosphate + H2O = beta-D-fructose 6-phosphate + NH4(+) [RHEA:12172]
